Organism: Chlamydomonas reinhardtii
Source: MapMan bin assignment (PLAZA 5.0)

Genes assigned to this bin (1):
- CHLRE_12g537500v5 (uncharacterized protein)

MapMan bin: Multi-process regulation > phosphatidylinositol and inositol phosphate system > degradation > SAC phosphoinositide phosphatase activities > SAC-group-I phosphoinositide 3,5-phosphatase
Identifier: 27.5.2.7.1
Parent bin: Multi-process regulation > phosphatidylinositol and inositol phosphate system > degradation > SAC phosphoinositide phosphatase activities
